Tetrahydrobiopterin biosynthesis in Odobenus rosmarus divergens

Class: Cofactor biosynthesis. Proteins placed by automatic annotation (unreviewed entries).

Sub-pathway: tetrahydrobiopterin from 7,8-dihydroneopterin triphosphate
Step 1 of 3: 6-pyruvoyltetrahydropterin synthase (EC 4.2.3.12). Genes: PTS (A0A2U3WVX3)
  7,8-dihydroneopterin 3'-triphosphate = 6-pyruvoyl-5,6,7,8-tetrahydropterin + triphosphate + H(+) [RHEA:22048]
